Organism: Cannabis sativa Purple Kush
Source: Csativa_pkCyc enzyme list, placed on PMN pathways by enzyme name (computationally predicted pathway/genome database)

Reactions in order:
1. NAD+ + NADPH <=> NADH + NADP+ (EC 1.6.1.2, 1.6.1.1, 1.6.1.3)
   no enzyme is linked to this step in the database
   follows step 3
2. NAD+ + ATP => H+ + NADP+ + ADP (EC 2.7.1, 2.7.1.23)
   enzyme: NAD kinase, encoded by PK12189.1, PK06124.1, PK27452.1, PK28656.1, PK14993.1
   follows step 3
3. NADP+ + H2O => NAD+ + phosphate (EC 3.1.3.108; location: periplasm (sensu Gram-negative Bacteria), cytosol)
   no enzyme is linked to this step in the database
   follows step 1
4. 4 H+ [out] + NAD+ [in] + a ubiquinol <=> 5 H+ [in] + NADH [in] + a ubiquinone (EC 7.1.1.2; location: inner membrane (sensu Gram-negative Bacteria))
   enzyme: NADH:ubiquinone oxidoreductase, encoded by PK20153.1, PK07986.1, PK27093.1, PK26968.1, PK27084.1, PK14570.1, PK26718.1, PK00268.1
   enzyme: NADH:ubiquinone oxidoreductase (H+-transporting), encoded by PK05431.1, PK13834.1, PK12749.1, PK21197.1, PK18445.1, PK19981.1, PK28328.1, PK13924.1, PK02384.1, PK07821.1, PK14300.1, PK23188.1, PK03923.1, PK11904.1, PK01249.1, PK02641.1, PK01357.1, PK19094.1, PK27674.1, PK28065.1, PK15868.1, PK11728.1, PK29219.1, PK04883.1, PK29143.1, PK05919.1, PK03065.1, PK08269.1, PK01596.1, PK29030.1, PK15879.1, PK18494.1, PK09363.1, PK22784.1, PK09718.1, PK24171.1, PK13471.1, PK11827.1, PK23751.1, PK16583.1, PK12095.1, PK26387.1, PK27000.1, PK03197.1, PK22460.1, PK27454.1, PK07429.1, PK16896.1, PK24529.1, PK03279.1, PK26875.1, PK22506.1, PK25837.1, PK25391.1
5. NADH + ATP => H+ + NADPH + ADP (EC 2.7.1, 2.7.1.86)
   no enzyme is linked to this step in the database
   follows step 6
6. NADPH + H2O => NADH + phosphate (EC 3.1.3)
   no enzyme is linked to this step in the database
   follows step 4

Genes (67): PK12189.1, PK06124.1, PK27452.1, PK28656.1, PK14993.1, PK20153.1, PK05431.1, PK13834.1, PK12749.1, PK21197.1, PK18445.1, PK19981.1, PK28328.1, PK07986.1, PK27093.1, PK13924.1, PK02384.1, PK07821.1, PK14300.1, PK26968.1, PK23188.1, PK03923.1, PK11904.1, PK01249.1, PK02641.1, PK01357.1, PK19094.1, PK27674.1, PK28065.1, PK15868.1, PK11728.1, PK29219.1, PK04883.1, PK29143.1, PK05919.1, PK03065.1, PK08269.1, PK01596.1, PK29030.1, PK15879.1, PK18494.1, PK09363.1, PK22784.1, PK27084.1, PK09718.1, PK24171.1, PK13471.1, PK11827.1, PK23751.1, PK14570.1, PK16583.1, PK12095.1, PK26387.1, PK27000.1, PK03197.1, PK22460.1, PK27454.1, PK07429.1, PK26718.1, PK16896.1, PK24529.1, PK00268.1, PK03279.1, PK26875.1, PK22506.1, PK25837.1, PK25391.1

Pathway name: NAD/NADH phosphorylation and dephosphorylation

Identifier: PWY-5083
Pathway class: NAD Metabolism
Linked pathways: NAD+ -> NAD de novo biosynthesis I (from aspartate)
Evidence in the reference record: computational

Summary (from the reference record of this pathway):
General Background The pyridine nucleotides coenzymes NAD and NADP are omnipresent in all living organisms and are involved in a vast amount of reactions with an enormous variety of corresponding enzymes (>17% of all classified enzymes). The majority of these enzymes exhibit absolute stereospecificity, and use the coenzymes as acceptors for a hydride ion (H-) or an equivalent thereof originating from the reaction substrate. In most cases there is a specific interaction between the enzyme and the coenzyme, causing a change in the coenzyme stereochemistry. Based on this fact the pyridine nucleotide coenzymes are sometimes referred to as "cosubstrates" [PMID 3157549]. The dynamics and regulative aspects of both phosphorylation and desphosphorylation of NAD and NADH are not well understood. Whereas the importance of e.g. NAD(H) and NADP(H) is obvious through their close involvement in energy metabolism and reductive biosynthesis, their interconversion and the role of some of the participating enzymes requires further research. About This Pathway NAD kinases are found in all organisms indicating a crucial role for this enzyme. The enzymes have been discussed in the context of maintaining a physiological balance of reactive oxygen species (ROS) generated in mitochondria [PMID 15247403], where significant changes in the NADP+/NAD+ ratio arte observed upon oxidative stress [PMID 11337409]. On the other side a novel NADH kinase has been identified in Arabidopsis which is not associated with mitochondria and related metabolic processes. This NADH kinase has been discussed in connection with an increased metabolic flexibility of nicotinamide metabolism by uncoupling NADP+ synthesis from the redox status of the corresponding pool. However, further research is required to precisely describe its physiological role in the cell [PMID 15347288]. The interconversion of NAD+ to NAD(H) can be performed by two enzymes that are included in this pathway, the NAD(P) transhydrogenase (E.C. 1.6.1.1) where another pyridine nucleotide redox carrier is the acceptor of the hydride ion [PMID 10548498], and the NADH-ubiquinone oxidoreductase (E.C. 1.6.5.3), (also referred to as complex I), which couples oxidation of NAD(H) to the reduction of ubiquinone (and vice versa) [PMID 12837548]. The hydrolysis of NADP and NADPH in plants is carried out by corresponding phosphatases in dependence on the plant developmental stages and metabolic requirements. The NADP phosphatase activity correlates with the dormancy state of Avena sativa caryopses being involved in the maintenance of steady ratios of NADP and NADPH during seed imbibition, in spite of likewise increased NAD kinase activities [PMID 10944152]. While all of the processes and reactions mentioned so far are universal, the last two enzymes in this pathway have been described only in certain eukaryotic organisms. NADH kinase has been described only in green plants and several yeast species [PMID 15347288, 642063, 642066], and NADPH phosphatase was described only in Zea mays [PMID 16658848].
